A KEGG organism pathway
Organism: Francisella opportunistica (Prokaryotes > Bacteria > other Gammaproteobacteria > Francisella)
The steps and any description are KEGG's general ones. This genome's genes are matched to them by orthology.

## Reactions
* Propanoyl-CoA <=> Propionyladenylate. Propionyladenylate + CoA <=> AMP + Propanoyl-CoA (R00926, EC 6.2.1.1). Catalysed by acetyl-CoA synthetase: acs (CGC45_04975).
* Propionyladenylate <=> Propanoate. ATP + Propanoate <=> Diphosphate + Propionyladenylate (R01354, EC 6.2.1.1). Catalysed by acetyl-CoA synthetase: acs.
* Propanoyl phosphate <=> Propanoyl-CoA. Propanoyl-CoA + Orthophosphate <=> Propanoyl phosphate + CoA (R00921, EC 2.3.1.8). Catalysed by phosphate acetyltransferase: CGC45_00460.
* Enzyme N6-(dihydrolipoyl)lysine => Enzyme N6-(lipoyl)lysine. Enzyme N6-(dihydrolipoyl)lysine + NAD+ <=> Enzyme N6-(lipoyl)lysine + NADH + H+ (R07618, EC 1.8.1.4). Catalysed by dihydrolipoyl dehydrogenase: lpdA (CGC45_01455).
* Propanoate <=> Propanoyl phosphate. ATP + Propanoate <=> ADP + Propanoyl phosphate (R01353, EC 2.7.2.1). Catalysed by acetate kinase: CGC45_00455.
* Acetyl-CoA => Malonyl-CoA. ATP + Acetyl-CoA + HCO3- <=> ADP + Orthophosphate + Malonyl-CoA (R00742, EC 6.4.1.2). Catalysed by acetyl-CoA carboxylase, biotin carboxylase subunit: accC (CGC45_06185); acetyl-CoA carboxylase carboxyl transferase subunit alpha: CGC45_01365; acetyl-CoA carboxylase carboxyl transferase subunit beta: CGC45_01235; acetyl-CoA carboxylase biotin carboxyl carrier protein: accB (CGC45_06190).
* Succinate <=> Succinyl-CoA. ATP + Succinate + CoA <=> ADP + Orthophosphate + Succinyl-CoA (R00405, EC 6.2.1.5). Catalysed by succinyl-CoA synthetase alpha subunit: CGC45_06065; succinyl-CoA synthetase beta subunit: CGC45_06070.
* Methylglyoxal => Hydroxyacetone. Methylglyoxal + NADPH + H+ <=> Hydroxyacetone + NADP+ (R02528, EC 1.1.1.-). Catalysed by NADP-dependent alcohol dehydrogenase: CGC45_05070.

The pathway described above: Propanoate metabolism - Francisella opportunistica
KEGG pathway foo00640
Class: Metabolism > Carbohydrate metabolism
